Hydrolases: acting on carbon-sulfur bonds (EC 3.13) in the metabolic network seed_Seed269797_3 of Methanosarcina barkeri MS

- S-Adenosyl-L-homocysteine hydrolase (rxn00141): S-adenosyl-L-homocysteine + H2O <=> adenosine + L-homocysteine [cytoplasm]. Genes: peg.3486. EC 3.13.2.1
